# Benzoate degradation - Phocaeicola vulgatus
KEGG pathway bvu00362
Organism: Phocaeicola vulgatus (Prokaryotes > Bacteria > Bacteroidota > Phocaeicola)
Projected from a reference pathway through KEGG orthologs, so not all of it need apply to this organism.
Class: Metabolism > Xenobiotics biodegradation and metabolism

Reactions
- 4-Hydroxy-2-oxopentanoate => Acetaldehyde + Pyruvate. Acetaldehyde + Pyruvate <=> 4-Hydroxy-2-oxopentanoate (R00750, EC 4.1.3.39). Catalysed by 4-hydroxy 2-oxovalerate aldolase: BVU_2661, BVU_4036.
- 2-Carboxy-2,5-dihydro-5-oxofuran-2-acetate <=> 2-Oxo-2,3-dihydrofuran-5-acetate. 2-Carboxy-2,5-dihydro-5-oxofuran-2-acetate <=> 2-Oxo-2,3-dihydrofuran-5-acetate + CO2 (R03470, EC 4.1.1.44). Catalysed by 4-carboxymuconolactone decarboxylase: BVU_2208.
- Glutaconyl-1-CoA => Crotonoyl-CoA. Glutaconyl-1-CoA <=> Crotonoyl-CoA + CO2 (R03028, EC 1.3.8.6, 7.2.4.5). Catalysed by carboxybiotin decarboxylase: BVU_1976, BVU_2488; glutaconyl-CoA/methylmalonyl-CoA decarboxylase subunit gamma: BVU_2489.
